Galactose metabolism in Geotalea daltonii FRC-32

Class: Carbohydrate metabolism. Proteins placed by automatic annotation (unreviewed entries).

Member: UDP-glucose 4-epimerase (EC 5.1.3.2). Genes: galE (Geob_0284, B9M997)
  UDP-alpha-D-glucose = UDP-alpha-D-galactose [RHEA:22168]
